A KEGG organism pathway
Organism: Conexibacter woesei (Prokaryotes > Bacteria > Actinomycetota > Conexibacter)
The steps and any description are KEGG's general ones. This genome's genes are matched to them by orthology.

[Genes]
* Cwoe_0797: DNA-(apurinic or apyrimidinic site) lyase [K10773; EC 3.2.2.-, 4.2.99.18]
* Cwoe_2876: HhH-GPD family protein [K03575; EC 3.2.2.31]
* Cwoe_3543: DNA-3-methyladenine glycosylase [K03652; EC 3.2.2.21]
* Cwoe_3094: formamidopyrimidine-DNA glycosylase [K10563; EC 3.2.2.23, 4.2.99.18]
* Cwoe_1111: DNA-formamidopyrimidine glycosylase [K10563; EC 3.2.2.23, 4.2.99.18]
* Cwoe_5804: DNA-(apurinic or apyrimidinic site) lyase [K05522; EC 3.2.2.-, 4.2.99.18]
* Cwoe_1638: 3-methyladenine DNA glycosylase/8-oxoguanine DNA glycosylase-like protein [K01247; EC 3.2.2.21]
* Cwoe_1072: transcriptional regulator, AraC family [K13529; EC 3.2.2.21]
* Cwoe_3007: DNA-3-methyladenine glycosylase I [K01246; EC 3.2.2.20]
* Cwoe_2893: phage SPO1 DNA polymerase-related protein [K21929; EC 3.2.2.27]
* Cwoe_5791: Uracil-DNA glycosylase superfamily [K21929; EC 3.2.2.27]
* Cwoe_0788: Uracil-DNA glycosylase-like protein [K21929; EC 3.2.2.27]
* Cwoe_1068: exodeoxyribonuclease III Xth [K01142; EC 3.1.11.2]
* Cwoe_3605: apurinic endonuclease Apn1 [K01151; EC 3.1.21.2]
* Cwoe_2867: DNA polymerase I [K02335; EC 2.7.7.7]
* Cwoe_3186: single-stranded-DNA-specific exonuclease RecJ [K07462; EC 3.1.-.-]
* Cwoe_1370: DNA ligase, NAD-dependent [K01972; EC 6.5.1.2]
* Cwoe_5633: DNA ligase, NAD-dependent [K01972; EC 6.5.1.2]

The pathway described above: Base excision repair - Conexibacter woesei
KEGG pathway cwo03410
Class: Genetic Information Processing > Replication and repair
